One subsystem of AGORA2 Muricomes intestini DSM 29489, a genome-scale metabolic model of Muricomes intestini DSM 29489, version 2.01: 9 reactions and 10 genes.
Reactions are grouped by the subsystem they have in other AGORA2 strains.

1. Acetyl Coenzyme A C-Acetyltransferase, EC 2.3.1.9
   2 Acetyl-CoA ⇌ Acetoacetyl-CoA + CoA  (cytoplasm)
   Genes: Muricomes_intestini_DSM_29489__.RAST.CDS.2416 or Muricomes_intestini_DSM_29489__.RAST.CDS.652 or Muricomes_intestini_DSM_29489__.RAST.CDS.652 or Muricomes_intestini_DSM_29489__.RAST.CDS.2416

2. anthranilate synthase, EC 4.1.3.27
   chorismate + L-glutamine → anthranilate + L-glutamate + H+ + Pyruvate  (cytoplasm)
   Genes: Muricomes_intestini_DSM_29489__.RAST.CDS.1444 and Muricomes_intestini_DSM_29489__.RAST.CDS.1443

3. anthranilate phosphoribosyltransferase, EC 2.4.2.18
   anthranilate + 5-Phospho-alpha-D-ribose 1-diphosphate → Diphosphate + N-(5-Phospho-D-ribosyl)anthranilate  (cytoplasm)
   Genes: Muricomes_intestini_DSM_29489__.RAST.CDS.1442

4. phosphoribosylanthranilate isomerase, EC 5.3.1.24
   N-(5-Phospho-D-ribosyl)anthranilate ⇌ 1-(2-Carboxyphenylamino)-1-deoxy-D-ribulose 5-phosphate  (cytoplasm)
   Genes: Muricomes_intestini_DSM_29489__.RAST.CDS.1440

5. indole-3-glycerol-phosphate synthase, EC 4.1.1.48
   1-(2-Carboxyphenylamino)-1-deoxy-D-ribulose 5-phosphate + H+ → C-(3-Indolyl)-glycerol 3-phosphate + CO2 + H2O  (cytoplasm)
   Genes: Muricomes_intestini_DSM_29489__.RAST.CDS.1441

6. tryptophan synthase (indoleglycerol phosphate), EC 4.2.1.20
   C-(3-Indolyl)-glycerol 3-phosphate + L-serine → Glyceraldehyde 3-phosphate + H2O + L-tryptophan  (cytoplasm)
   Genes: Muricomes_intestini_DSM_29489__.RAST.CDS.1439 and (Muricomes_intestini_DSM_29489__.RAST.CDS.543 or Muricomes_intestini_DSM_29489__.RAST.CDS.1438)

7. (1S,2R)-1-C-(indol-3-yl)glycerol 3-phosphate, EC 4.2.1.20
   C-(3-Indolyl)-glycerol 3-phosphate ⇌ Glyceraldehyde 3-phosphate + Indole  (cytoplasm)
   Genes: (Muricomes_intestini_DSM_29489__.RAST.CDS.543 or Muricomes_intestini_DSM_29489__.RAST.CDS.1438) and Muricomes_intestini_DSM_29489__.RAST.CDS.1439

8. tryptophan synthase (indole), EC 4.2.1.122, 4.2.1.20
   Indole + L-serine → H2O + L-tryptophan  (cytoplasm)
   Genes: (Muricomes_intestini_DSM_29489__.RAST.CDS.1438 or Muricomes_intestini_DSM_29489__.RAST.CDS.543) and Muricomes_intestini_DSM_29489__.RAST.CDS.1439

9. anthranilate synthase 2, EC 4.1.3.27
   chorismate + Ammonium → anthranilate + H2O + H+ + Pyruvate  (cytoplasm)
   Genes: Muricomes_intestini_DSM_29489__.RAST.CDS.1443 and Muricomes_intestini_DSM_29489__.RAST.CDS.1444

Subsystem: Tryptophan metabolism